One subsystem of AGORA2 Enterococcus faecalis ERR1203921, a genome-scale metabolic model of Enterococcus faecalis ERR1203921, version 2.01: 12 reactions and 5 genes.

- Glyceraldehyde 3-phosphate + proton + Pyruvate -> Carbon dioxide + 1-deoxy-D-xylulose 5-phosphate in the cytosol. 1-deoxy-D-xylulose 5-phosphate synthase (EC 4.1.3.37), no gene assigned.
- 1-deoxy-D-xylulose 5-phosphate + proton + Nicotinamide adenine dinucleotide phosphate - reduced -> 2-C-methyl-D-erythritol 4-phosphate + Nicotinamide adenine dinucleotide phosphate in the cytosol. 1-deoxy-D-xylulose reductoisomerase (EC 1.1.1.267), no gene assigned.
- 2-C-methyl-D-erythritol 4-phosphate + CTP + proton -> 4-(cytidine 5-diphospho)-2-C-methyl-D-erythritol + Diphosphate in the cytosol. 2-C-methyl-D-erythritol 4-phosphate cytidylyltransferase (EC 2.7.7.60), no gene assigned.
- 4-(cytidine 5-diphospho)-2-C-methyl-D-erythritol + ATP -> 2-phospho-4-(cytidine 5-diphospho)-2-C-methyl-D-erythritol + ADP + proton in the cytosol. 4-(cytidine 5-diphospho)-2-C-methyl-D-erythritol kinase (EC 2.7.1.148), encoded by ERR1203921.contigs.RAST.CDS.402.
- 2-phospho-4-(cytidine 5-diphospho)-2-C-methyl-D-erythritol -> 2-C-methyl-D-erythritol 2,4-cyclodiphosphate + CMP in the cytosol. 2-C-methyl-D-erythritol 2,4-cyclodiphosphate synthase (EC 4.6.1.12), encoded by ERR1203921.contigs.RAST.CDS.393.
- 2-C-methyl-D-erythritol 2,4-cyclodiphosphate + Nicotinamide adenine dinucleotide - reduced -> 1-hydroxy-2-methyl-2-(E)-butenyl 4-diphosphate + Water + Nicotinamide adenine dinucleotide in the cytosol. 2C-methyl-D-erythritol 2,4 cyclodiphosphate dehydratase (EC 1.17.7.1), no gene assigned.
- 1-hydroxy-2-methyl-2-(E)-butenyl 4-diphosphate + proton + Nicotinamide adenine dinucleotide - reduced -> Dimethylallyl diphosphate + Water + Nicotinamide adenine dinucleotide in the cytosol. 1-hydroxy-2-methyl-2-(E)-butenyl 4-diphosphate reductase (dmpp) (EC 1.17.1.2), no gene assigned.
- 2-trans,6-trans,10-trans-geranylgeranyl diphosphate(3-) + Isopentenyl diphosphate -> all-trans-Pentaprenyl diphosphate + Diphosphate in the cytosol. geranylgeranyltranstransferase (EC 2.5.1.81), encoded by (ERR1203921.contigs.RAST.CDS.2755 or ERR1203921.contigs.RAST.CDS.19) or ERR1203921.contigs.RAST.CDS.18.
- Isopentenyl diphosphate + all-trans-Pentaprenyl diphosphate -> all-trans-Hexaprenyl diphosphate + Diphosphate in the cytosol. trans-pentaprenyltranstransferase (EC 2.5.1.90), encoded by (ERR1203921.contigs.RAST.CDS.2755 or ERR1203921.contigs.RAST.CDS.19) or ERR1203921.contigs.RAST.CDS.18.
- all-trans-Hexaprenyl diphosphate + Isopentenyl diphosphate -> all-trans-Heptaprenyl diphosphate + Diphosphate in the cytosol. trans-hexaprenyltranstransferase (EC 2.5.1.30), encoded by (ERR1203921.contigs.RAST.CDS.19 or ERR1203921.contigs.RAST.CDS.2755) and ERR1203921.contigs.RAST.CDS.18.
- all-trans-Heptaprenyl diphosphate + Isopentenyl diphosphate -> all-trans-Octaprenyl diphosphate + Diphosphate in the cytosol. all-trans-Heptaprenyltransferase (EC 2.5.1.90), no gene assigned.
- Farnesyl diphosphate + 4 Isopentenyl diphosphate -> all-trans-Heptaprenyl diphosphate + 4 Diphosphate in the cytosol. prenyl transferase (EC 2.5.1.30), no gene assigned.

Subsystem: Terpenoid backbone biosynthesis